# Sphingolipid metabolism - Lagopus muta (rock ptarmigan)
KEGG pathway lmut00600
Organism: Lagopus muta (rock ptarmigan) (Eukaryotes > Animals > Birds > Galliformes)
Genes are placed on KEGG's reference pathway by orthology. The organism may not use every step.
Class: Metabolism > Lipid metabolism

[Sphingosine biosynthesis (module M00099, complete in this genome)]
1. Palmitoyl-CoA => 3-Dehydrosphinganine. Palmitoyl-CoA + L-Serine <=> 3-Dehydrosphinganine + CoA + CO2 (R01281, EC 2.3.1.50). Catalysed by serine palmitoyltransferase: SPTLC1 (125686811), SPTLC3 (125689013), SPTLC2 (125695574).
2. 3-Dehydrosphinganine => Sphinganine. Sphinganine + NADP+ <=> 3-Dehydrosphinganine + NADPH + H+ (R02978, EC 1.1.1.102). Catalysed by 3-dehydrosphinganine reductase: KDSR (125690828).
3. Sphinganine => Dihydroceramide. Acyl-CoA + Sphinganine <=> CoA + Dihydroceramide (R06517, EC 2.3.1.291, 2.3.1.297, 2.3.1.298, 2.3.1.299). Catalysed by sphingoid base N-stearoyltransferase: CERS1 (125685131); sphingoid base N-palmitoyltransferase: CERS5 (125685531), CERS6 (125696558); very-long-chain ceramide synthase: CERS4 (125684877), 125685022, CERS2 (125685795); very-long-chain ceramide synthase / ultra-long-chain ceramide synthase: CERS3 (125698426).
4. Dihydroceramide => N-Acylsphingosine. Dihydroceramide + 2 Ferrocytochrome b5 + Oxygen + 2 H+ <=> N-Acylsphingosine + 2 Ferricytochrome b5 + 2 H2O (R06519, EC 1.14.19.17). Catalysed by sphingolipid 4-desaturase/C4-monooxygenase: DEGS1 (125690036), DEGS2 (125694580).
5. N-Acylsphingosine => Sphingosine. N-Acylsphingosine + H2O <=> Fatty acid + Sphingosine (R01494, EC 3.5.1.23). Catalysed by alkaline ceramidase: ACER1 (125685125), ACER2 (125686984); acid ceramidase: ASAH1 (125692259); neutral ceramidase: 125694038.

[Lactosylceramide biosynthesis (module M00066, complete in this genome)]
1. N-Acylsphingosine => Glucosylceramide. UDP-glucose + N-Acylsphingosine <=> UDP + Glucosylceramide (R01497, EC 2.4.1.80). Catalysed by ceramide glucosyltransferase: UGCG (125687355).
2. Glucosylceramide => Lactosylceramide. Glucosylceramide + UDP-alpha-D-galactose <=> Lactosylceramide + UDP (R03354, EC 2.4.1.274). Catalysed by beta-1,4-galactosyltransferase 6: B4GALT6 (125690665); beta-1,4-galactosyltransferase 5: B4GALT5 (125701410).

[Sphingosine degradation (module M00100, complete in this genome)]
1. Sphingosine => Sphingosine 1-phosphate. Sphingosine + ATP <=> Sphingosine 1-phosphate + ADP (R01926, EC 2.7.1.91). Catalysed by sphingosine kinase: SPHK1 (125702048).
2. Sphingosine 1-phosphate => Ethanolamine phosphate. Sphingosine 1-phosphate <=> Ethanolamine phosphate + Hexadecenal (R06516, EC 4.1.2.27). Catalysed by sphinganine-1-phosphate aldolase: SGPL1 (125693589).

[Sulfoglycolipids biosynthesis, ceramide/1-alkyl-2-acylglycerol => sulfatide/seminolipid (module M00067, complete in this genome)]
1. N-Acylsphingosine => Galactosylceramide. UDP-alpha-D-galactose + N-Acylsphingosine <=> UDP + Galactosylceramide (R01500, EC 2.4.1.47). Catalysed by ceramide galactosyltransferase: UGT8 (125691974), 125693947.
2. Galactosylceramide => Sulfatide. 3'-Phosphoadenylyl sulfate + Galactosylceramide <=> Adenosine 3',5'-bisphosphate + Sulfatide (R04017, EC 2.8.2.11). Catalysed by galactosylceramide sulfotransferase: GAL3ST1 (125701662).
3. New starting compound: 1-Alkyl-2-acylglycerol => Galactosyl-1-alkyl-2-acylglycerol. 1-Alkyl-2-acylglycerol + UDP-alpha-D-galactose <=> Galactosyl-1-alkyl-2-acylglycerol + UDP (R10804, EC 2.4.1.47). Catalysed by ceramide galactosyltransferase: UGT8, 125693947.
4. Galactosyl-1-alkyl-2-acylglycerol => Seminolipid. 3'-Phosphoadenylyl sulfate + Galactosyl-1-alkyl-2-acylglycerol <=> Adenosine 3',5'-bisphosphate + Seminolipid (R10805, EC 2.8.2.11). Catalysed by galactosylceramide sulfotransferase: GAL3ST1.

[Further reactions]
Dihydroceramide => Sphinganine. Dihydroceramide + H2O <=> Fatty acid + Sphinganine (R06518, EC 3.5.1.23). Catalysed by dihydroceramidase: ACER3 (125692997); acid ceramidase: ASAH1; neutral ceramidase: 125694038.
Sphinganine => Sphinganine 1-phosphate. ATP + Sphinganine <=> ADP + Sphinganine 1-phosphate (R02976, EC 2.7.1.91). Catalysed by sphingosine kinase: SPHK1.
Sphinganine 1-phosphate => Ethanolamine phosphate. Sphinganine 1-phosphate <=> Ethanolamine phosphate + Hexadecanal (R02464, EC 4.1.2.27). Catalysed by sphinganine-1-phosphate aldolase: SGPL1.
Sphinganine 1-phosphate => Sphinganine. Sphinganine 1-phosphate + H2O <=> Sphinganine + Orthophosphate (R06520, EC 3.1.3.4). Catalysed by phospholipid phosphatase: PLPP1 (125687323), PLPP3 (125692893); sphingosine-1-phosphate phosphatase 1: SGPP1 (125694876); sphingosine-1-phosphate phosphotase 2: SGPP2 (125697876).
Phytoceramide => Phytosphingosine. Phytoceramide + H2O <=> Fatty acid + Phytosphingosine (R06528, EC 3.5.1.23). Catalysed by acid ceramidase: ASAH1; neutral ceramidase: 125694038.
N-Acylsphingosine => Ceramide 1-phosphate. ATP + N-Acylsphingosine <=> ADP + Ceramide 1-phosphate (R01495, EC 2.7.1.138). Catalysed by ceramide kinase: CERK (125693359).
Ceramide 1-phosphate => N-Acylsphingosine. Ceramide 1-phosphate + H2O <=> N-Acylsphingosine + Orthophosphate (R06522, EC 3.1.3.4). Catalysed by phospholipid phosphatase: PLPP1, PLPP3; sphingosine-1-phosphate phosphatase 1: SGPP1; sphingosine-1-phosphate phosphotase 2: SGPP2.
Galactosylceramide => N-Acylsphingosine. Galactosylceramide + H2O <=> D-Galactose + N-Acylsphingosine (R03617, EC 3.2.1.46). Catalysed by galactosylceramidase: GALC (125694813).
Sphingomyelin => N-Acylsphingosine. Sphingomyelin + H2O <=> N-Acylsphingosine + Choline phosphate (R02541, EC 3.1.4.12). Catalysed by sphingomyelin phosphodiesterase: SMPD1 (125695675); sphingomyelin phosphodiesterase 2: SMPD2 (125684014); sphingomyelin phosphodiesterase 3: SMPD3 (125699170); sphingomyelin phosphodiesterase 4: SMPD4 (125701517); ectonucleotide pyrophosphatase/phosphodiesterase family member 7: ENPP7 (125702260).
N-Acylsphingosine <=> Sphingomyelin. N-Acylsphingosine + Phosphatidylcholine <=> Sphingomyelin + 1,2-Diacyl-sn-glycerol (R08969, EC 2.7.8.27). Catalysed by sphingomyelin synthase / ceramide phosphoethanolamine synthase / phosphatidylethanolamine phospholipase C: SGMS2 (125692030), SGMS1 (125694040).
N-Acylsphingosine => Ceramide phosphoethanolamine. Phosphatidylethanolamine + N-Acylsphingosine <=> Ceramide phosphoethanolamine + 1,2-Diacyl-sn-glycerol (R13541, EC 2.7.8.48). Catalysed by sphingomyelin synthase / ceramide phosphoethanolamine synthase / phosphatidylethanolamine phospholipase C: SGMS2, SGMS1; ceramide phosphoethanolamine synthase / phosphatidylethanolamine phospholipase C: SAMD8 (125693513).
Digalactosylceramide => Galactosylceramide. Digalactosylceramide + H2O <=> Galactosylceramide + D-Galactose (R04019, EC 3.2.1.22). Catalysed by alpha-galactosidase: GLA (125699817).
Sulfatide => Galactosylceramide. Sulfatide + H2O <=> Galactosylceramide + Sulfate (R04856, EC 3.1.6.8). Catalysed by arylsulfatase A: ARSA (125684040).
Digalactosylceramide => Digalactosylceramide sulfate. 3'-Phosphoadenylyl sulfate + Digalactosylceramide <=> Adenosine 3',5'-bisphosphate + Digalactosylceramide sulfate (R05105, EC 2.8.2.11). Catalysed by galactosylceramide sulfotransferase: GAL3ST1.
Sphingosine => N-Acylsphingosine. Acyl-CoA + Sphingosine <=> CoA + N-Acylsphingosine (R01496, EC 2.3.1.291, 2.3.1.297, 2.3.1.298, 2.3.1.299). Catalysed by sphingoid base N-stearoyltransferase: CERS1; sphingoid base N-palmitoyltransferase: CERS5, CERS6; very-long-chain ceramide synthase: CERS4, 125685022, CERS2; very-long-chain ceramide synthase / ultra-long-chain ceramide synthase: CERS3.
Sphingosine => Psychosine. UDP-alpha-D-galactose + Sphingosine <=> UDP + Psychosine (R01928, EC 2.4.1.47). Catalysed by ceramide galactosyltransferase: UGT8, 125693947.
Psychosine => Sphingosine. Psychosine + H2O <=> D-Galactose + Sphingosine (R13179, EC 3.2.1.46). Catalysed by galactosylceramidase: GALC.
Glucosylceramide => N-Acylsphingosine. Glucosylceramide + H2O <=> D-Glucose + N-Acylsphingosine (R01498, EC 3.2.1.45). Catalysed by non-lysosomal glucosylceramidase: GBA2 (125686842).
Lactosylceramide => Glucosylceramide. Lactosylceramide + H2O <=> Glucosylceramide + D-Galactose (R03355, EC 3.2.1.23). Catalysed by beta-galactosidase: GLB1 (125696431).
Lactosylceramide => Lactosylceramide sulfate. 3'-Phosphoadenylyl sulfate + Lactosylceramide <=> Adenosine 3',5'-bisphosphate + Lactosylceramide sulfate (R12960, EC 2.8.2.11). Catalysed by galactosylceramide sulfotransferase: GAL3ST1.
Lactosylceramide sulfate => Lactosylceramide. Lactosylceramide sulfate + H2O <=> Lactosylceramide + Sulfate (R12961, EC 3.1.6.8). Catalysed by arylsulfatase A: ARSA.
Gangliotriaosylceramide-II3 sulfate => Lactosylceramide sulfate. Gangliotriaosylceramide-II3 sulfate + H2O <=> Lactosylceramide sulfate + N-Acetyl-D-galactosamine (R12963, EC 3.2.1.52). Catalysed by hexosaminidase: HEXB (125686525), HEXA (125698169).
Sphingosine 1-phosphate => Sphingosine. Sphingosine 1-phosphate + H2O <=> Sphingosine + Orthophosphate (R06521, EC 3.1.3.4). Catalysed by phospholipid phosphatase: PLPP1, PLPP3; sphingosine-1-phosphate phosphatase 1: SGPP1; sphingosine-1-phosphate phosphotase 2: SGPP2.
GM4 => Galactosylceramide. Galactosylceramide + N-Acetylneuraminate <=> GM4 + H2O (R04018, EC 3.2.1.18). Catalysed by sialidase-2/3/4: NEU3 (125691873), NEU4 (125697603), NEU2 (125697860).
Globoside => alpha-D-Galactosyl-(1->4)-beta-D-galactosyl-(1->4)-beta-D-glucosyl-(1<->1)-ceramide. alpha-D-Galactosyl-(1->4)-beta-D-galactosyl-(1->4)-beta-D-glucosyl-(1<->1)-ceramide + N-Acetyl-D-galactosamine <=> Globoside + H2O (R04184, EC 3.2.1.52). Catalysed by hexosaminidase: HEXB, HEXA.
alpha-D-Galactosyl-(1->4)-beta-D-galactosyl-(1->4)-beta-D-glucosyl-(1<->1)-ceramide => Lactosylceramide. alpha-D-Galactosyl-(1->4)-beta-D-galactosyl-(1->4)-beta-D-glucosyl-(1<->1)-ceramide + H2O <=> D-Galactose + Lactosylceramide (R03618, EC 3.2.1.22). Catalysed by alpha-galactosidase: GLA.
D-Galactosyl-N-acetyl-D-galactosaminyl-(N-acetylneuraminyl)-D-galactosyl-D-glucosylceramide => N-Acetyl-D-galactosaminyl-(N-acetylneuraminyl)-D-galactosyl-D-glucosylceramide. D-Galactosyl-N-acetyl-D-galactosaminyl-(N-acetylneuraminyl)-D-galactosyl-D-glucosylceramide + H2O <=> N-Acetyl-D-galactosaminyl-(N-acetylneuraminyl)-D-galactosyl-D-glucosylceramide + D-Galactose (R04633, EC 3.2.1.23). Catalysed by beta-galactosidase: GLB1.
N-Acetyl-D-galactosaminyl-(N-acetylneuraminyl)-D-galactosyl-D-glucosylceramide => GM3. N-Acetyl-D-galactosaminyl-(N-acetylneuraminyl)-D-galactosyl-D-glucosylceramide + H2O <=> GM3 + N-Acetyl-D-galactosamine (R04586, EC 3.2.1.52). Catalysed by hexosaminidase: HEXB, HEXA.
GM3 => Lactosylceramide. Lactosylceramide + N-Acetylneuraminate <=> GM3 + H2O (R03491, EC 3.2.1.18). Catalysed by sialidase-2/3/4: NEU3, NEU4, NEU2.
GA1 => GA2. GA1 + H2O <=> GA2 + D-Galactose (R05112, EC 3.2.1.23). Catalysed by beta-galactosidase: GLB1.
GA2 => Lactosylceramide. GA2 + H2O <=> Lactosylceramide + N-Acetyl-D-galactosamine (R03492, EC 3.2.1.52). Catalysed by hexosaminidase: HEXB, HEXA.
D-Glucosylsphingosine => Sphingosine. D-Glucosylsphingosine + H2O <=> D-Glucose + Sphingosine (R13178, EC 3.2.1.45). Catalysed by non-lysosomal glucosylceramidase: GBA2.

[Other genes on the map]
PSAP (125694239): prosaposin isoform X1 [K12382]
125694242: prosaposin-like [K12382]
GM2A (125699994): ganglioside GM2 activator [K12383]

[Modules complete in this genome]
Lactosylceramide biosynthesis (M00066)
Sphingosine biosynthesis (M00099)
Sphingosine degradation (M00100)
Sulfoglycolipids biosynthesis, ceramide/1-alkyl-2-acylglycerol => sulfatide/seminolipid (M00067)
Ceramide biosynthesis (M00094)
